A KEGG organism pathway
Organism: Anopheles stephensi (Asian malaria mosquito) (Eukaryotes > Animals > Insects > Diptera)
Derived from the reference map by orthology, which does not show that the pathway is active here.

Reaction sequence 1:
(1) alpha-D-Glucose => alpha-D-Glucose 6-phosphate. ATP + alpha-D-Glucose <=> ADP + alpha-D-Glucose 6-phosphate (R01786, EC 2.7.1.1). Catalysed by hexokinase: Hex-A (118508206). Alternatively: alpha-D-Glucose + ADP <=> alpha-D-Glucose 6-phosphate + AMP (R09085, EC 2.7.1.147). Catalysed by ADP-dependent glucokinase: 118509552.
(2) alpha-D-Glucose 6-phosphate <=> D-Fructose 6-phosphate (R13199, EC 5.3.1.9). Catalysed by glucose-6-phosphate isomerase: Pgi (118504085).
(3) D-Fructose 6-phosphate => D-Fructose 1,6-bisphosphate. ATP + D-Fructose 6-phosphate <=> ADP + D-Fructose 1,6-bisphosphate (R00756, EC 2.7.1.11). Catalysed by 6-phosphofructokinase 1: Pfk (118508866).
(4) D-Fructose 1,6-bisphosphate <=> Glycerone phosphate + D-Glyceraldehyde 3-phosphate (R01068, EC 4.1.2.13). Catalysed by fructose-bisphosphate aldolase, class I: Ald1 (118508267).
(5) Glycerone phosphate <=> D-Glyceraldehyde 3-phosphate. D-Glyceraldehyde 3-phosphate <=> Glycerone phosphate (R01015, EC 5.3.1.1). Catalysed by triosephosphate isomerase (TIM): Tpi (118505241).
(6) D-Glyceraldehyde 3-phosphate <=> 3-Phospho-D-glyceroyl phosphate. D-Glyceraldehyde 3-phosphate + Orthophosphate + NAD+ <=> 3-Phospho-D-glyceroyl phosphate + NADH + H+ (R01061, EC 1.2.1.12). Catalysed by glyceraldehyde 3-phosphate dehydrogenase (phosphorylating): 118511655.
(7) 3-Phospho-D-glyceroyl phosphate <=> 3-Phospho-D-glycerate. ATP + 3-Phospho-D-glycerate <=> ADP + 3-Phospho-D-glyceroyl phosphate (R01512, EC 2.7.2.3). Catalysed by phosphoglycerate kinase: Pgk (118509317).
(8) 3-Phospho-D-glycerate <=> 2-Phospho-D-glycerate. 2-Phospho-D-glycerate <=> 3-Phospho-D-glycerate (R01518, EC 5.4.2.11). Catalysed by 2,3-bisphosphoglycerate-dependent phosphoglycerate mutase: 118506452, 118517623.
(9) 2-Phospho-D-glycerate <=> Phosphoenolpyruvate. 2-Phospho-D-glycerate <=> Phosphoenolpyruvate + H2O (R00658, EC 4.2.1.11). Catalysed by enolase 1/2/3: Eno (118514018).
(10) Phosphoenolpyruvate => Pyruvate. ATP + Pyruvate <=> ADP + Phosphoenolpyruvate (R00200, EC 2.7.1.40). Catalysed by pyruvate kinase: 118506740, 118507516.

Reaction sequence 2:
(1) Pyruvate + Thiamin diphosphate => 2-(alpha-Hydroxyethyl)thiamine diphosphate. Pyruvate + Thiamin diphosphate <=> 2-(alpha-Hydroxyethyl)thiamine diphosphate + CO2 (R00014, EC 1.2.4.1). Catalysed by pyruvate dehydrogenase E1 component subunit alpha: 118506853, 118512344; pyruvate dehydrogenase E1 component subunit beta: Pdhb (118507375).
(2) 2-(alpha-Hydroxyethyl)thiamine diphosphate + Enzyme N6-(lipoyl)lysine <=> [Dihydrolipoyllysine-residue acetyltransferase] S-acetyldihydrolipoyllysine + Thiamin diphosphate (R03270, EC 1.2.4.1). Catalysed by pyruvate dehydrogenase E1 component subunit alpha: 118506853, 118512344; pyruvate dehydrogenase E1 component subunit beta: Pdhb.
(3) [Dihydrolipoyllysine-residue acetyltransferase] S-acetyldihydrolipoyllysine <=> Acetyl-CoA + Enzyme N6-(dihydrolipoyl)lysine. Acetyl-CoA + Enzyme N6-(dihydrolipoyl)lysine <=> CoA + [Dihydrolipoyllysine-residue acetyltransferase] S-acetyldihydrolipoyllysine (R02569, EC 2.3.1.12). Catalysed by pyruvate dehydrogenase E2 component (dihydrolipoyllysine-residue acetyltransferase): muc (118513883).
  Alternative to steps 1-3: Pyruvate => Acetyl-CoA. Pyruvate + CoA + NAD+ <=> Acetyl-CoA + CO2 + NADH + H+ (R00209, EC 1.2.1.104). Catalysed by pyruvate dehydrogenase E1 component subunit alpha: 118506853, 118512344; pyruvate dehydrogenase E1 component subunit beta: Pdhb; dihydrolipoyl dehydrogenase: 118504752; pyruvate dehydrogenase E2 component (dihydrolipoyllysine-residue acetyltransferase): muc.
(4) Enzyme N6-(dihydrolipoyl)lysine <=> Enzyme N6-(lipoyl)lysine. Enzyme N6-(dihydrolipoyl)lysine + NAD+ <=> Enzyme N6-(lipoyl)lysine + NADH + H+ (R07618, EC 1.8.1.4). Catalysed by dihydrolipoyl dehydrogenase: 118504752.

Reaction sequence 3 (genes listed for only part of it):
(1) Oxaloacetate => Phosphoenolpyruvate. GTP + Oxaloacetate <=> GDP + Phosphoenolpyruvate + CO2 (R00431, EC 4.1.1.32). Catalysed by phosphoenolpyruvate carboxykinase (GTP): Pepck1 (118504619). Alternatively: ITP + Oxaloacetate <=> IDP + Phosphoenolpyruvate + CO2 (R00726, EC 4.1.1.32). Catalysed by phosphoenolpyruvate carboxykinase (GTP): Pepck1.
(2) Phosphoenolpyruvate <=> 2-Phospho-D-glycerate. Reaction R00658 (Eno), as in step 9 of reaction sequence 1.
(3) 2-Phospho-D-glycerate <=> 3-Phospho-D-glycerate. Reaction R01518 (118506452, 118517623), as in step 8 of reaction sequence 1.
(4) 3-Phospho-D-glycerate <=> 3-Phospho-D-glyceroyl phosphate. Reaction R01512 (Pgk), as in step 7 of reaction sequence 1.
(5) 3-Phospho-D-glyceroyl phosphate <=> D-Glyceraldehyde 3-phosphate. Reaction R01061 (118511655), as in step 6 of reaction sequence 1.
(6) D-Glyceraldehyde 3-phosphate <=> Glycerone phosphate. Reaction R01015 (Tpi), as in step 5 of reaction sequence 1.
(7) Glycerone phosphate + D-Glyceraldehyde 3-phosphate <=> D-Fructose 1,6-bisphosphate. Reaction R01068 (Ald1), as in step 4 of reaction sequence 1.
(8) D-Fructose 1,6-bisphosphate => D-Fructose 6-phosphate. Reaction R00762. No gene is listed for this step.

Further reactions:
  alpha-D-Glucose <=> beta-D-Glucose (R01602, EC 5.1.3.3). Catalysed by aldose 1-epimerase: 118503119.
  beta-D-Glucose => beta-D-Glucose 6-phosphate. ATP + beta-D-Glucose <=> ADP + beta-D-Glucose 6-phosphate (R01600, EC 2.7.1.1). Catalysed by hexokinase: Hex-A.
  beta-D-Glucose <=> beta-D-Glucose 6-phosphate. beta-D-Glucose + ADP <=> beta-D-Glucose 6-phosphate + AMP (R09086, EC 2.7.1.147). Catalysed by ADP-dependent glucokinase: 118509552.
  alpha-D-Glucose 6-phosphate => alpha-D-Glucose. alpha-D-Glucose 6-phosphate + H2O <=> alpha-D-Glucose + Orthophosphate (R01788, EC 3.1.3.9). Catalysed by glucose-6-phosphatase: 118513876, 118517093.
  alpha-D-Glucose 6-phosphate <=> beta-D-Glucose 6-phosphate (R02739, EC 5.1.3.15, 5.3.1.9). Catalysed by glucose-6-phosphate 1-epimerase: 118514571; glucose-6-phosphate isomerase: Pgi.
  alpha-D-Glucose 6-phosphate <=> beta-D-Fructose 6-phosphate (R02740, EC 5.3.1.9). Catalysed by glucose-6-phosphate isomerase: Pgi.
  2,3-Bisphospho-D-glycerate => 2-Phospho-D-glycerate. 2,3-Bisphospho-D-glycerate + H2O <=> 2-Phospho-D-glycerate + Orthophosphate (R09532, EC 3.1.3.80). Catalysed by multiple inositol-polyphosphate phosphatase / 2,3-bisphosphoglycerate 3-phosphatase: Mipp2 (118503615), Mipp1 (118514249).
  Acetate => Acetyl-CoA. ATP + Acetate + CoA <=> AMP + Diphosphate + Acetyl-CoA (R00235, EC 6.2.1.1). Catalysed by acetyl-CoA synthetase: AcCoAS (118514376).
  Acetaldehyde <=> Acetate. Acetaldehyde + NAD+ + H2O <=> Acetate + NADH + H+ (R00710, EC 1.2.1.3). Catalysed by aldehyde dehydrogenase (NAD+): 118504718, Aldh (118507569), 118512037; aldehyde dehydrogenase family 7 member A1: Aldh7A1 (118503935).
  Acetaldehyde <=> Acetate. Acetaldehyde + NADP+ + H2O <=> Acetate + NADPH + H+ (R00711, EC 1.2.1.5). Catalysed by aldehyde dehydrogenase (NAD(P)+): Aldh-III (118509675).
  (S)-Lactate <=> Pyruvate. (S)-Lactate + NAD+ <=> Pyruvate + NADH + H+ (R00703, EC 1.1.1.27). Catalysed by L-lactate dehydrogenase: 118512268.
  Ethanol <=> Acetaldehyde. Ethanol + NADP+ <=> Acetaldehyde + NADPH + H+ (R00746, EC 1.1.1.2). Catalysed by alcohol dehydrogenase (NADP+): 118506788.
  Ethanol <=> Acetaldehyde. Ethanol + NAD+ <=> Acetaldehyde + NADH + H+ (R00754, EC 1.1.1.1). Catalysed by S-(hydroxymethyl)glutathione dehydrogenase / alcohol dehydrogenase: Fdh (118506014).
  D-Glucose 1-phosphate <=> alpha-D-Glucose 6-phosphate (R00959, EC 5.4.2.2). Catalysed by phosphoglucomutase: Pgm2a (118509161), Pgm1 (118511443).

Compounds on the reference map, across all species:
Pyruvate; Acetyl-CoA; D-Glucose; Acetate; Oxaloacetate; Thiamin diphosphate; Phosphoenolpyruvate; Acetaldehyde; D-Fructose 6-phosphate; D-Glucose 1-phosphate; Glycerone phosphate; D-Glyceraldehyde 3-phosphate; (S)-Lactate; 3-Phospho-D-glycerate; beta-D-Glucose; 3-Phospho-D-glyceroyl phosphate; alpha-D-Glucose; D-Fructose 1,6-bisphosphate; Ethanol; 2-Phospho-D-glycerate; alpha-D-Glucose 6-phosphate; 2,3-Bisphospho-D-glycerate; beta-D-Glucose 6-phosphate; Salicin; 2-(alpha-Hydroxyethyl)thiamine diphosphate; Arbutin; Arbutin 6-phosphate; Salicin 6-phosphate; Enzyme N6-(lipoyl)lysine; Enzyme N6-(dihydrolipoyl)lysine; [Dihydrolipoyllysine-residue acetyltransferase] S-acetyldihydrolipoyllysine

The pathway described above: Glycolysis / Gluconeogenesis - Anopheles stephensi (Asian malaria mosquito)
KEGG pathway aste00010
Class: Metabolism > Carbohydrate metabolism

Glycolysis is the process of converting glucose into pyruvate and generating small amounts of ATP (energy) and NADH (reducing power). It is a central pathway that produces important precursor metabolites: six-carbon compounds of glucose-6P and fructose-6P and three-carbon compounds of glycerone-P, glyceraldehyde-3P, glycerate-3P, phosphoenolpyruvate, and pyruvate. Acetyl-CoA, another important precursor metabolite, is produced by oxidative decarboxylation of pyruvate. When the enzyme genes of this pathway are examined in completely sequenced genomes, the reaction steps of three-carbon compounds from glycerone-P to pyruvate form a conserved core module, which is found in almost all organisms and which sometimes contains operon structures in bacterial genomes. Gluconeogenesis is a synthesis pathway of glucose from noncarbohydrate precursors. It is essentially a reversal of glycolysis with minor variations of alternative paths.

Modules complete in this genome:
  Glycolysis, core module involving three-carbon compounds (M00002)
  Glycolysis (Embden-Meyerhof pathway), glucose => pyruvate (M00001)
  Pyruvate oxidation, pyruvate => acetyl-CoA (M00307)

Related pathways:
  Citrate cycle (TCA cycle); Pentose phosphate pathway; Starch and sucrose metabolism; Pyruvate metabolism; Propanoate metabolism
